Putrescine biosynthesis via L-ornithine pathway in Ostreococcus lucimarinus CCE9901

Class: Amine and polyamine biosynthesis. Proteins placed by automatic annotation (unreviewed entries).

Sub-pathway: putrescine from L-ornithine
Step 1 of 1: ornithine decarboxylase (EC 4.1.1.17). Genes: ODC1 (OSTLU_31322, A4RWF6)
  L-ornithine + H(+) = putrescine + CO2 [RHEA:22964]
